Tyrosine, Tryptophan, and Phenylalanine Metabolism in Croceibacter atlanticus HTCC2559
Subsystem of EMBL GEMs Croceibacter atlanticus HTCC2559, a genome-scale metabolic model of Croceibacter atlanticus HTCC2559. It holds 21 reactions and 18 genes.
The model file names no subsystems; reactions are grouped by the subsystem or pathway that their identifiers have in BiGG, VMH, KEGG or MetaCyc, so a group may be only a fragment of its pathway.

reaction | equation | compartment | EC | gene rule | PMID
3-deoxy-D-arabino-heptulosonate 7-phosphate synthetase | D-Erythrose 4-phosphate + H2O + Phosphoenolpyruvate -> 2-Dehydro-3-deoxy-D-arabino-heptonate 7-phosphate + Phosphate | cytosol | 2.5.1.54 | CA2559_RS07370 | -
3-dehydroquinate synthase | 2-Dehydro-3-deoxy-D-arabino-heptonate 7-phosphate -> 3-Dehydroquinate + Phosphate | cytosol | 4.2.3.4 | WP_013185950.1 or aroB | -
3-dehydroquinate dehydratase, irreversible | 3-Dehydroquinate -> 3-Dehydroshikimate + H2O | cytosol | 4.2.1.10 | aroQ | -
Shikimate dehydrogenase | 3-Dehydroshikimate + H+ + Nicotinamide adenine dinucleotide phosphate - reduced <-> Nicotinamide adenine dinucleotide phosphate + Shikimate | cytosol | 1.1.1.282 | CA2559_RS06735 | -
Shikimate kinase | ATP + Shikimate -> ADP + H+ + Shikimate 5-phosphate | cytosol | 2.7.1.71 | WP_013185950.1 | -
3-phosphoshikimate 1-carboxyvinyltransferase | Phosphoenolpyruvate + Shikimate 5-phosphate <-> 5-O-(1-Carboxyvinyl)-3-phosphoshikimate + Phosphate | cytosol | 2.5.1.19 | CA2559_RS07670 | -
Chorismate synthase | 5-O-(1-Carboxyvinyl)-3-phosphoshikimate -> Chorismate + Phosphate | cytosol | 4.2.3.5 | aroC | -
Anthranilate synthase | Chorismate + L-Glutamine -> Anthranilate + L-Glutamate + H+ + Pyruvate | cytosol | 4.1.3.27 | trpC or CA2559_RS06410 or CA2559_RS06415 or (CA2559_RS06410 and CA2559_RS06415) | -
Anthranilate phosphoribosyltransferase | Anthranilate + 5-Phospho-alpha-D-ribose 1-diphosphate -> Diphosphate + N-(5-Phospho-D-ribosyl)anthranilate | cytosol | 2.4.2.18 | trpD or CA2559_RS06410 or CA2559_RS06415 | -
Phosphoribosylanthranilate isomerase (irreversible) | N-(5-Phospho-D-ribosyl)anthranilate -> 1-(2-Carboxyphenylamino)-1-deoxy-D-ribulose 5-phosphate | cytosol | 5.3.1.24 | WP_013187037.1 | -
Indole-3-glycerol-phosphate synthase | 1-(2-Carboxyphenylamino)-1-deoxy-D-ribulose 5-phosphate + H+ -> C'-(3-Indolyl)-glycerol 3-phosphate + CO2 + H2O | cytosol | 4.1.1.48 | WP_013187037.1 or trpC | -
Tryptophan synthase (indoleglycerol phosphate) | C'-(3-Indolyl)-glycerol 3-phosphate + L-Serine -> Glyceraldehyde 3-phosphate + H2O + L-Tryptophan | cytosol | 4.2.1.20 | trpA or (trpB and trpA) | -
Tryptophan synthase (indoleglycerol phosphate) | C'-(3-Indolyl)-glycerol 3-phosphate -> Glyceraldehyde 3-phosphate + Indole | cytosol | 4.2.1.20 | trpA | -
Tryptophan synthase (indole) | Indole + L-Serine -> H2O + L-Tryptophan | cytosol | 4.2.1.20 | trpB | -
Phenylalanine transaminase | 2-Oxoglutarate + L-Phenylalanine <-> L-Glutamate + Phenylpyruvate | cytosol | 2.6.1.9 | CA2559_RS04740 or CA2559_RS07335 or CA2559_RS07365 | -
Tyrosine transaminase | 2-Oxoglutarate + L-Tyrosine <-> 3-(4-Hydroxyphenyl)pyruvate + L-Glutamate | cytosol | 2.6.1.1, 2.6.1.5, 2.6.1.57 | CA2559_RS04740 or CA2559_RS07335 or CA2559_RS07365 | -
Indolepyruvate ferredoxin oxidoreductase (phenylpyvurate) | Coenzyme A + Phenylpyruvate + Ferredoxin (oxidized form 4:2) <-> CO2 + H+ + Phenylacetyl-CoA + Ferredoxin (reduced form 4:2) | cytosol | - | - | -
Indolepyruvate ferredoxin oxidoreductase | Coenzyme A + Indolepyruvate + Ferredoxin (oxidized form 4:2) <-> CO2 + H+ + Ferredoxin (reduced form 4:2) + S-2-(indol-3-yl)acetyl-CoA | cytosol | - | - | -
Chorismate mutase | Chorismate -> Prephenate | cytosol | 5.4.99.5 | CA2559_RS07360 or CA2559_RS07370 | -
Prephenate dehydratase | H+ + Prephenate -> CO2 + H2O + Phenylpyruvate | cytosol | 4.2.1.91 | CA2559_RS07360 | -
Indole 3 pyruvate decarboxylase | H+ + Indolepyruvate <-> CO2 + Indole 3 acetaldehyde | cytosol | 4.1.1.74 | - | -